Organism: Aquamicrobium aerolatum DSM 21857. Proteins placed by automatic annotation (unreviewed entries).

Sub-pathway: FAD from FMN
Step 1 of 1: FAD synthase (EC 2.7.7.2); riboflavin kinase (EC 2.7.1.26). Genes: SAMN03080618_00176 (A0A1I3HGD0)
  FMN + ATP + H(+) = FAD + diphosphate [RHEA:17237]
  riboflavin + ATP = FMN + ADP + H(+) [RHEA:14357]

Pathway: FAD biosynthesis (cofactor biosynthesis) in Aquamicrobium aerolatum DSM 21857.
